Organism: Cardamine hirsuta
Source: MapMan bin assignment (PLAZA 5.0)

Genes assigned to this bin (2):
- CARHR030640
- CARHR275440

MapMan bin: Enzyme classification > EC_1 oxidoreductases > EC_1.8 oxidoreductase acting on sulfur group of donor
Identifier: 50.1.8
Parent bin: Enzyme classification > EC_1 oxidoreductases
